Organism: Swingsia samuiensis. Proteins placed by automatic annotation (unreviewed entries).

Member: aldose 1-epimerase (EC 5.1.3.3). Genes: E3D00_05570 (A0A4Y6UL16)
  alpha-D-glucose = beta-D-glucose [RHEA:10264]

Pathway: hexose metabolism (carbohydrate metabolism) in Swingsia samuiensis.
